# Protein modification > lipidation > Cys-linked prenylation > type-I protein prenyltransferase heterodimer

Organism: Punica granatum
Source: MapMan bin assignment (PLAZA 5.0)

Protein modification > lipidation > Cys-linked prenylation > type-I protein prenyltransferase heterodimer > subunit alpha (1):
PGR083G1909

Protein modification > lipidation > Cys-linked prenylation > type-I protein prenyltransferase heterodimer > subunit beta (2):
PGR044G0630, PGR142G2968

Identifier: 18.3.2.1
Parent bin: Protein modification > lipidation > Cys-linked prenylation
Child terms with annotated genes: Protein modification > lipidation > Cys-linked prenylation > type-I protein prenyltransferase heterodimer > subunit alpha (1); Protein modification > lipidation > Cys-linked prenylation > type-I protein prenyltransferase heterodimer > subunit beta (2)
